Organism: Corynebacterium liangguodongii. Proteins placed by automatic annotation (unreviewed entries).

Sub-pathway: thiamine phosphate from 4-amino-2-methyl-5-diphosphomethylpyrimidine and 4-methyl-5-(2-phosphoethyl)-thiazole
Step 1 of 1: thiamine phosphate synthase (EC 2.5.1.3); hydroxymethylpyrimidine kinase (EC 2.7.1.49); phosphooxymethylpyrimidine kinase (EC 2.7.4.7). Genes: thiD (C3E79_01800, A0A2S0WC93)
  2-[(2R,5Z)-2-carboxy-4-methylthiazol-5(2H)-ylidene]ethyl phosphate + 4-amino-2-methyl-5-(diphosphooxymethyl)pyrimidine + 2 H(+) = thiamine phosphate + CO2 + diphosphate [RHEA:47844]
  4-methyl-5-(2-phosphooxyethyl)-thiazole + 4-amino-2-methyl-5-(diphosphooxymethyl)pyrimidine + H(+) = thiamine phosphate + diphosphate [RHEA:22328]
  2-(2-carboxy-4-methylthiazol-5-yl)ethyl phosphate + 4-amino-2-methyl-5-(diphosphooxymethyl)pyrimidine + 2 H(+) = thiamine phosphate + CO2 + diphosphate [RHEA:47848]
  4-amino-5-hydroxymethyl-2-methylpyrimidine + ATP = 4-amino-2-methyl-5-(phosphooxymethyl)pyrimidine + ADP + H(+) [RHEA:23096]
  4-amino-2-methyl-5-(phosphooxymethyl)pyrimidine + ATP = 4-amino-2-methyl-5-(diphosphooxymethyl)pyrimidine + ADP [RHEA:19893]
Step 1 of 1: thiamine phosphate synthase (EC 2.5.1.3). Genes: thiE (C3E79_03025, A0A2S0WCU1)
  2-(2-carboxy-4-methylthiazol-5-yl)ethyl phosphate + 4-amino-2-methyl-5-(diphosphooxymethyl)pyrimidine + 2 H(+) = thiamine phosphate + CO2 + diphosphate [RHEA:47848]
  4-methyl-5-(2-phosphooxyethyl)-thiazole + 4-amino-2-methyl-5-(diphosphooxymethyl)pyrimidine + H(+) = thiamine phosphate + diphosphate [RHEA:22328]
  2-[(2R,5Z)-2-carboxy-4-methylthiazol-5(2H)-ylidene]ethyl phosphate + 4-amino-2-methyl-5-(diphosphooxymethyl)pyrimidine + 2 H(+) = thiamine phosphate + CO2 + diphosphate [RHEA:47844]

Sub-pathway: thiamine diphosphate from thiamine phosphate
Step 1 of 1: thiamine-phosphate kinase (EC 2.7.4.16). Genes: thiL (C3E79_04925, A0A2S0WE10)
  thiamine phosphate + ATP = thiamine diphosphate + ADP [RHEA:15913]

Not placed at a step:
Member: glycine oxidase (EC 1.4.3.19). Genes: thiO (C3E79_03015, A0A2S0WCU9)
  glycine + O2 + H2O = glyoxylate + H2O2 + NH4(+) [RHEA:11532]
Member: phosphomethylpyrimidine synthase (EC 4.1.99.17). Genes: thiC (C3E79_03035, A0A2S0WCV6)
  5-amino-1-(5-phospho-beta-D-ribosyl)imidazole + S-adenosyl-L-methionine = 4-amino-2-methyl-5-(phosphooxymethyl)pyrimidine + CO + 5'-deoxyadenosine + formate + L-methionine + 3 H(+) [RHEA:24840]
Member: thiazole synthase (EC 2.8.1.10). Genes: thiG (C3E79_03005, A0A2S0WCW3)
  [ThiS sulfur-carrier protein]-C-terminal-Gly-aminoethanethioate + 2-iminoacetate + 1-deoxy-D-xylulose 5-phosphate = [ThiS sulfur-carrier protein]-C-terminal Gly-Gly + 2-[(2R,5Z)-2-carboxy-4-methylthiazol-5(2H)-ylidene]ethyl phosphate + 2 H2O + H(+) [RHEA:26297]

Pathway: thiamine diphosphate biosynthesis (cofactor biosynthesis) in Corynebacterium liangguodongii.
